XMP biosynthesis via de novo pathway in Salicibibacter kimchii

Class: Purine metabolism. Proteins placed by automatic annotation (unreviewed entries).

Sub-pathway: XMP from IMP
Step 1 of 1: IMP dehydrogenase (EC 1.1.1.205). Genes: guaB (DT065_11060, A0A345C434)
  IMP + NAD(+) + H2O = XMP + NADH + H(+) [RHEA:11708]
